Gut microbiome atlas model msp_0972: Phenylalanine metabolism
Organism: unclassified Prevotellaceae (metagenomic species pangenome msp_0972)
6 reactions.
The model file names no subsystems; reactions are grouped by the subsystem or pathway that their identifiers have in BiGG, VMH, KEGG or MetaCyc, so a group may be only a fragment of its pathway.

1. L-Phenylalanine:2-oxoglutarate aminotransferase, EC 2.6.1.1, 2.6.1.1, 2.6.1.9, 2.6.1.5, 2.6.1.57, 2.6.1.58, 2.6.1.9
   2-Oxoglutarate + L-Phenylalanine <-> L-Glutamate + Phenylpyruvate  (cytosol)

2. N-Benzoylglycine amidohydrolase, EC 3.5.1.32
   H2O + Hippurate <-> Glycine + Benzoate  (cytosol)

3. S-Adenosyl-L-methionine:caffeoyl-CoA 3-O-methyltransferase, EC 2.1.1.104
   S-Adenosyl-L-methionine + Caffeoyl-CoA -> S-Adenosyl-homocysteine + H+ + Feruloyl-CoA  (cytosol)

4. Phenylpropanoate:NAD+ delta2-oxidoreductase, EC 1.3.1.31
   NADH + H+ + (E)-Cinnamate -> NAD + Phenylpropanoate  (cytosol)

5. 2-phenylacetamide amidohydrolase, EC 3.5.1.4
   H2O + H+ + 2-Phenylacetamide <-> NH3 + PACT  (cytosol)

6. Phenylacetate:CoA ligase, EC 6.2.1.30
   ATP + CoA + PACT -> PPi + AMP + Phenylacetyl-CoA  (cytosol)